phosphatidylglycerol biosynthesis II (non-plastidic)

Organism: Zea mays Oh7B
Source: MaizeGDB_E2P2_Oh7B E2P2 pathway table (computationally predicted pathway/genome database)

Reactions in order:
[CDP-diacylglycerol biosynthesis I]
1. glycerone phosphate + NAD(P)H + H+ => sn-glycerol 3-phosphate + NAD(P)+ (EC 1.1.1.94; GLYC3PDEHYDROGBIOSYN-RXN)
   no enzyme is linked to this step in the database
2. an acyl-CoA + sn-glycerol 3-phosphate => a 2-lysophosphatidate + coenzyme A (EC 2.3.1.15; RXN-1381)
   enzyme: glycerol-3-phosphate 1-O-acyltransferase, encoded by Zm00038ab005550, Zm00038ab025690, Zm00038ab049710, Zm00038ab057940, Zm00038ab065150, Zm00038ab118460, Zm00038ab130260, Zm00038ab139680, Zm00038ab150200, Zm00038ab162430, Zm00038ab175850, Zm00038ab229100, Zm00038ab296280, Zm00038ab330970, Zm00038ab355900, Zm00038ab359480, Zm00038ab367310, Zm00038ab413120
3. an acyl-CoA + a 2-lysophosphatidate => a phosphatidate + coenzyme A (EC 2.3.1.51; RXN-1623)
   enzyme: 1-acylglycerol-3-phosphate O-acyltransferase, encoded by Zm00038ab105150, Zm00038ab117750, Zm00038ab154110, Zm00038ab169050, Zm00038ab225020, Zm00038ab298710
4. CTP + a phosphatidate + H+ => a CDP-diacylglycerol + diphosphate (EC 2.7.7.41; CDPDIGLYSYN-RXN)
   enzyme: phosphatidate cytidylyltransferase, encoded by Zm00038ab100440, Zm00038ab153550, Zm00038ab155410, Zm00038ab204890, Zm00038ab212270, Zm00038ab235290, Zm00038ab283180, Zm00038ab379220
5. a CDP-diacylglycerol + sn-glycerol 3-phosphate => CMP + a phosphatidylglycerophosphate + H+ (EC 2.7.8.5; PHOSPHAGLYPSYN-RXN)
   enzyme: CDP-diacylglycerol--glycerol-3-phosphate 1-phosphatidyltransferase, encoded by Zm00038ab153650
6. a phosphatidylglycerophosphate + H2O => a phosphatidylglycerol + phosphate (EC 3.1.3.27; PGPPHOSPHA-RXN)
   enzyme: phosphatidylglycerophosphatase, encoded by Zm00038ab153430

Genes (34): Zm00038ab005550, Zm00038ab025690, Zm00038ab049710, Zm00038ab057940, Zm00038ab065150, Zm00038ab118460, Zm00038ab130260, Zm00038ab139680, Zm00038ab150200, Zm00038ab162430, Zm00038ab175850, Zm00038ab229100, Zm00038ab296280, Zm00038ab330970, Zm00038ab355900, Zm00038ab359480, Zm00038ab367310, Zm00038ab413120, Zm00038ab105150, Zm00038ab117750, Zm00038ab154110, Zm00038ab169050, Zm00038ab225020, Zm00038ab298710, Zm00038ab100440, Zm00038ab153550, Zm00038ab155410, Zm00038ab204890, Zm00038ab212270, Zm00038ab235290, Zm00038ab283180, Zm00038ab379220, Zm00038ab153650, Zm00038ab153430

Identifier: PWY4FS-8
Pathway class: Phosphatidylglycerol Biosynthesis
Sub-pathways: CDP-diacylglycerol biosynthesis I
Evidence in the reference record: computational

Summary (from the reference record of this pathway):
The biosynthesis of phosphatidylglycerol occurs at three subcellular locations, chloroplast, mitochondrion and ER. The chloroplastidic pathway (phosphatidylglycerol biosynthesis I (plastidic)) utilizes acyl-ACP as the acyl-donor [PMID 16774646], whereas the non-chloroplastidic pathway (depicted here) uses acyl-CoA as the acyl-donor.
